# Pyruvate metabolism - Microbacterium triticisoli
KEGG pathway mimz00620
Organism: Microbacterium triticisoli (Prokaryotes > Bacteria > Actinomycetota > Microbacterium)
The steps and any description are KEGG's general ones. This genome's genes are matched to them by orthology.
Only part of this genome's gene assignments is listed here.
Class: Metabolism > Carbohydrate metabolism

Pyruvate oxidation, pyruvate => acetyl-CoA (module M00307, complete in this genome):
1. Pyruvate + Thiamin diphosphate => 2-(alpha-Hydroxyethyl)thiamine diphosphate. Pyruvate + Thiamin diphosphate <=> 2-(alpha-Hydroxyethyl)thiamine diphosphate + CO2 (R00014, EC 1.2.4.1). Catalysed by pyruvate dehydrogenase E1 component: aceE (OED01_07480).
2. 2-(alpha-Hydroxyethyl)thiamine diphosphate + Enzyme N6-(lipoyl)lysine <=> [Dihydrolipoyllysine-residue acetyltransferase] S-acetyldihydrolipoyllysine + Thiamin diphosphate (R03270, EC 1.2.4.1). Catalysed by pyruvate dehydrogenase E1 component: aceE.
3. [Dihydrolipoyllysine-residue acetyltransferase] S-acetyldihydrolipoyllysine <=> Acetyl-CoA + Enzyme N6-(dihydrolipoyl)lysine. Acetyl-CoA + Enzyme N6-(dihydrolipoyl)lysine <=> CoA + [Dihydrolipoyllysine-residue acetyltransferase] S-acetyldihydrolipoyllysine (R02569, EC 2.3.1.12). Catalysed by pyruvate dehydrogenase E2 component (dihydrolipoyllysine-residue acetyltransferase): sucB (OED01_07580).
  Alternative to steps 1-3: Pyruvate => Acetyl-CoA. Pyruvate + CoA + NAD+ <=> Acetyl-CoA + CO2 + NADH + H+ (R00209, EC 1.2.1.104). Catalysed by pyruvate dehydrogenase E1 component: aceE; dihydrolipoyl dehydrogenase: lpdA (OED01_07585), lpdA (OED01_10030); pyruvate dehydrogenase E2 component (dihydrolipoyllysine-residue acetyltransferase): sucB.
4. Enzyme N6-(dihydrolipoyl)lysine <=> Enzyme N6-(lipoyl)lysine. Enzyme N6-(dihydrolipoyl)lysine + NAD+ <=> Enzyme N6-(lipoyl)lysine + NADH + H+ (R07618, EC 1.8.1.4). Catalysed by dihydrolipoyl dehydrogenase: lpdA.

Further reactions:
  Acetyl-CoA <=> Acetyl phosphate. Acetyl-CoA + Orthophosphate <=> CoA + Acetyl phosphate (R00230, EC 2.3.1.8). Catalysed by phosphate acetyltransferase: pta (OED01_03865).
  Phosphoenolpyruvate => Pyruvate. ATP + Pyruvate <=> ADP + Phosphoenolpyruvate (R00200, EC 2.7.1.40). Catalysed by pyruvate kinase: pyk (OED01_08165).
  Acetyl-CoA => alpha-Isopropylmalate. alpha-Isopropylmalate + CoA <=> Acetyl-CoA + 3-Methyl-2-oxobutanoic acid + H2O (R01213, EC 2.3.3.13). Catalysed by 2-isopropylmalate synthase: leuA (OED01_08930).
  Phosphoenolpyruvate => Pyruvate. Nucleoside triphosphate + Pyruvate <=> NDP + Phosphoenolpyruvate (R02320, EC 2.7.1.40). Catalysed by pyruvate kinase: pyk.
  Oxaloacetate <=> Phosphoenolpyruvate. GTP + Oxaloacetate <=> GDP + Phosphoenolpyruvate + CO2 (R00431, EC 4.1.1.32). Catalysed by phosphoenolpyruvate carboxykinase (GTP): OED01_11455.
  Oxaloacetate <=> Phosphoenolpyruvate. ITP + Oxaloacetate <=> IDP + Phosphoenolpyruvate + CO2 (R00726, EC 4.1.1.32). Catalysed by phosphoenolpyruvate carboxykinase (GTP): OED01_11455.

Modules complete in this genome:
  Phosphate acetyltransferase-acetate kinase pathway, acetyl-CoA => acetate (M00579)
  Pyruvate oxidation, pyruvate => acetyl-CoA (M00307)
